# quinapril pharmacokinetics pathway

Organism: Pan paniscus
Source: Rat Genome Database Pathway Ontology annotations
Evidence codes: ISO sequence orthology

The pathway of processing - absorption, distribution, metabolism or elimination - of quinapril, an ACE inhibitor. Quinapril is a prodrug that is converted to its active  metabolite, quinaprilat, in the liver. Genetic variations can result in changes in the availability of the drug.

Genes annotated directly (1):
- ACE (angiotensin I converting enzyme): ISO from SMPDB

Identifier: PW:0001714
Parent terms: is a ACE inhibitor pharmacokinetics pathway; is a quinapril drug pathway
